MapMan bin: Chromatin organisation > DNA methylation > RNA-directed DNA methylation (RdDM) pathway
Species: Gossypium hirsutum
Database: MapMan bin assignment (PLAZA 5.0)
Identifier: 12.5.1
Parent bin: Chromatin organisation > DNA methylation
Child terms with annotated genes: Chromatin organisation > DNA methylation > RNA-directed DNA methylation (RdDM) pathway > methyl-DNA-binding factor (SUVH2/9) (2); Chromatin organisation > DNA methylation > RNA-directed DNA methylation (RdDM) pathway > RDR2-polymerase accessory protein (CLSY1/2) (2); Chromatin organisation > DNA methylation > RNA-directed DNA methylation (RdDM) pathway > de novo DNA methylase (DRM) (4); Chromatin organisation > DNA methylation > RNA-directed DNA methylation (RdDM) pathway > ribonuclease (RTL2) (2); Chromatin organisation > DNA methylation > RNA-directed DNA methylation (RdDM) pathway > siRNA-integrating factor (AGO) (6); Chromatin organisation > DNA methylation > RNA-directed DNA methylation (RdDM) pathway > DNA methylation accessory complex (DDR) (9); Chromatin organisation > DNA methylation > RNA-directed DNA methylation (RdDM) pathway > non-canonical RdDM pathway (8); Chromatin organisation > DNA methylation > RNA-directed DNA methylation (RdDM) pathway > downstream SUVH-DNAJ methylation reader complex (23); Chromatin organisation > DNA methylation > RNA-directed DNA methylation (RdDM) pathway > auxiliary factor (MORC) (10); Chromatin organisation > DNA methylation > RNA-directed DNA methylation (RdDM) pathway > stabilization factor (SGS3) (12); Chromatin organisation > DNA methylation > RNA-directed DNA methylation (RdDM) pathway > regulatory protein (IDN/IDP) (9); Chromatin organisation > DNA methylation > RNA-directed DNA methylation (RdDM) pathway > RNA polymerase-V auxiliary factor (KTF1/SPT5L) (2); Chromatin organisation > DNA methylation > RNA-directed DNA methylation (RdDM) pathway > RNA polymerase-IV/V auxiliary factor (RDM4) (3); Chromatin organisation > DNA methylation > RNA-directed DNA methylation (RdDM) pathway > RNA polymerase-IV-positioning factor (SHH) (11); Chromatin organisation > DNA methylation > RNA-directed DNA methylation (RdDM) pathway > endoribonuclease (DCL3) (2); Chromatin organisation > DNA methylation > RNA-directed DNA methylation (RdDM) pathway > ssRNA polymerase (RDR2) (2)

Chromatin organisation > DNA methylation > RNA-directed DNA methylation (RdDM) pathway > methyl-DNA-binding factor (SUVH2/9) (2):
Gohir.A09G230700 Gohir.D09G231800

Chromatin organisation > DNA methylation > RNA-directed DNA methylation (RdDM) pathway > RDR2-polymerase accessory protein (CLSY1/2) (2):
Gohir.A06G160900 Gohir.D06G166900

Chromatin organisation > DNA methylation > RNA-directed DNA methylation (RdDM) pathway > de novo DNA methylase (DRM) (4):
- Gohir.A09G027200
- Gohir.D09G026850
- Gohir.D04G056000
- Gohir.A05G358100

Chromatin organisation > DNA methylation > RNA-directed DNA methylation (RdDM) pathway > ribonuclease (RTL2) (2):
Gohir.D05G373200 Gohir.A04G012700

Chromatin organisation > DNA methylation > RNA-directed DNA methylation (RdDM) pathway > siRNA-integrating factor (AGO) (6):
Gohir.A05G101800 Gohir.A07G168500 Gohir.A08G196800 Gohir.D05G101500 Gohir.D07G175000 Gohir.D08G214000

Chromatin organisation > DNA methylation > RNA-directed DNA methylation (RdDM) pathway > DNA methylation accessory complex (DDR) (9):
Gohir.A12G249700, Gohir.A10G219300, Gohir.A10G118400, Gohir.A12G042200, Gohir.D10G148300, Gohir.D12G250500, Gohir.A13G032200, Gohir.D13G030500, Gohir.D12G030100

Chromatin organisation > DNA methylation > RNA-directed DNA methylation (RdDM) pathway > non-canonical RdDM pathway (8):
Gohir.A02G169000, Gohir.A03G198900, Gohir.A06G140700, Gohir.A11G177900, Gohir.D02G220300, Gohir.D03G011000, Gohir.D06G147400, Gohir.D11G185700

Chromatin organisation > DNA methylation > RNA-directed DNA methylation (RdDM) pathway > downstream SUVH-DNAJ methylation reader complex (23):
Gohir.A02G078800, Gohir.A05G285400, Gohir.D06G031850, Gohir.D01G010300, Gohir.D01G009900, Gohir.A01G010300, Gohir.A06G032604, Gohir.D04G156700, Gohir.D04G017800, Gohir.D13G049900, Gohir.A01G128100, Gohir.A13G051300, Gohir.A01G010700, Gohir.D05G222400, Gohir.D13G003700, Gohir.D01G116600, Gohir.A05G398200, Gohir.D11G320700, Gohir.D05G286500, Gohir.A04G115200, Gohir.A13G003800, Gohir.A11G305300, Gohir.A05G219800

Chromatin organisation > DNA methylation > RNA-directed DNA methylation (RdDM) pathway > auxiliary factor (MORC) (10):
- Gohir.A07G048600
- Gohir.A11G179000
- Gohir.A12G140950
- Gohir.A12G191700
- Gohir.A13G086300
- Gohir.D07G052900
- Gohir.D11G186600
- Gohir.D12G145650
- Gohir.D12G194050
- Gohir.D13G091800

Chromatin organisation > DNA methylation > RNA-directed DNA methylation (RdDM) pathway > stabilization factor (SGS3) (12):
- Gohir.A01G177500
- Gohir.A03G211000
- Gohir.A05G008900
- Gohir.A05G142550
- Gohir.A10G158600
- Gohir.A10G158700
- Gohir.D01G168400
- Gohir.D02G232600
- Gohir.D05G009600
- Gohir.D05G144900
- Gohir.D10G109900
- Gohir.D10G110000

Chromatin organisation > DNA methylation > RNA-directed DNA methylation (RdDM) pathway > regulatory protein (IDN/IDP) (9):
Gohir.A05G119900, Gohir.A05G349100, Gohir.A06G166800, Gohir.A06G167100, Gohir.A13G227232, Gohir.D05G120900, Gohir.D06G172350, Gohir.D06G172500, Gohir.D13G232600

Chromatin organisation > DNA methylation > RNA-directed DNA methylation (RdDM) pathway > RNA polymerase-V auxiliary factor (KTF1/SPT5L) (2):
Gohir.D10G208651, Gohir.A10G201000

Chromatin organisation > DNA methylation > RNA-directed DNA methylation (RdDM) pathway > RNA polymerase-IV/V auxiliary factor (RDM4) (3):
- Gohir.A03G024500
- Gohir.D03G144000
- Gohir.D04G091316

Chromatin organisation > DNA methylation > RNA-directed DNA methylation (RdDM) pathway > RNA polymerase-IV-positioning factor (SHH) (11):
- Gohir.A01G060000
- Gohir.A05G045700
- Gohir.A06G091900
- Gohir.A10G066200
- Gohir.A13G147500
- Gohir.D01G046500
- Gohir.D05G047400
- Gohir.D06G091400
- Gohir.D10G067500
- Gohir.D13G152290
- Gohir.D13G193600

Chromatin organisation > DNA methylation > RNA-directed DNA methylation (RdDM) pathway > endoribonuclease (DCL3) (2):
Gohir.D06G080000, Gohir.A06G080450

Chromatin organisation > DNA methylation > RNA-directed DNA methylation (RdDM) pathway > ssRNA polymerase (RDR2) (2):
Gohir.D12G276400, Gohir.A12G275700
